A KEGG organism pathway
Organism: Camelus bactrianus (Bactrian camel) (Eukaryotes > Animals > Mammals > Artiodactyla)
Genes are placed on KEGG's reference pathway by orthology. The organism may not use every step.

[Interactions and regulation (reference wiring, genes placed by orthology)]
- CRB2/CRB1 binds CRB2/CRB1.
- CDH1 binds CDH1.
- PARD3 binds PARD6B/PARD6G/PARD6A.
- PARD6B/PARD6G/PARD6A binds PRKCZ/PRKCI.
- PATJ binds PALS1.
- PALS1 binds AMOT.
- AMOT binds YAP1/WWTR1.
- LIMD1/AJUBA inhibits SAV1 and LATS2/LATS1.
- LATS2/LATS1 inhibits YAP1/WWTR1 by phosphorylation.
- The complex of LLGL2/LLGL1 + SCRIB + DLG1 group (DLG1, DLG2, DLG3, DLG4, DLG5) indirectly inhibits YAP1/WWTR1.
- The complex of WWC1 + NF2 + FRMD1/FRMD6 indirectly activates STK3.
- STK3 activates LATS2/LATS1 and MOB1A/MOB1B by phosphorylation.
- BTRC/FBXW11 inhibits YAP1/WWTR1.
- CSNK1D/CSNK1E inhibits YAP1/WWTR1.
- The complex of YAP1/WWTR1 + TP73 induces expression of BBC3.
- The complex of YAP1/WWTR1 + TEAD2 group (TEAD2, TEAD3, TEAD1, TEAD4) induces expression of CCN2 and GLI2.
- TGFB1/TGFB2/TGFB3 activates TGFBR1/TGFBR2.
- TGFBR1/TGFBR2 activates SMAD2/SMAD3 by phosphorylation.
- SMAD2/SMAD3 activates BMPR1A/BMPR1B/BMPR2 and SMAD1 by phosphorylation.
- SMAD2/SMAD3 binds SMAD4.
- BMPR1A/BMPR1B/BMPR2 activates SMAD1 by phosphorylation.
- SMAD1 binds SMAD4.
- The complex of SMAD7 + YAP1 inhibits TGFBR1/TGFBR2 and SMAD2/SMAD3.
- RASSF6 inhibits STK3.
- RASSF1 activates STK3.
- PPP2CB group (PPP2CB, PPP2CA, PPP2R1A, PPP2R1B, PPP2R2A, PPP2R2B, PPP2R2C) inhibits STK3 by dephosphorylation.
- PPP2CB group activates YAP1/WWTR1 by dephosphorylation.
- The complex of PPP1CB/PPP1CA/PPP1CC + TP53BP2 activates YAP1/WWTR1 by dephosphorylation.
- YAP1/WWTR1 induces expression of AREG, BIRC5, AFP, ITGB2 and FGF1.
- The complex of SMAD4 + YAP1/WWTR1 + SMAD2/SMAD3 induces expression of SMAD7, SERPINE1 and CCN2.
- BMP2 group (BMP2, BMP4, BMP5, BMP6, BMP7, BMP8B, BMP8A, GDF5, GDF6, AMH) activates BMPR1A/BMPR1B/BMPR2.
- WNT1 group (WNT1, WNT2, WNT2B, WNT3A, WNT3, WNT4, WNT5A, WNT6, WNT7A, WNT7B, WNT8B, WNT8A, WNT9A, WNT9B, WNT10A, WNT10B, WNT11, WNT16) activates FZD1 group (FZD1, FZD7, FZD2, FZD3, FZD4, FZD8, FZD5, FZD6, FZD10, FZD9).
- FZD1 group activates DVL3/DVL1/DVL2.
- The complex of CSNK1D/CSNK1E + DVL3/DVL1/DVL2 inhibits GSK3B.
- GSK3B inhibits the complex of CTNNB1 + APC2/APC + AXIN1/AXIN2 by phosphorylation.
- The complex of WWTR1 + YWHAZ group (YWHAZ, YWHAB, YWHAQ, YWHAE, YWHAH, YWHAG) inhibits CSNK1D/CSNK1E.
- CTNNB1 activates TCF7 group (TCF7, TCF7L1, TCF7L2, LEF1).
- The complex of SMAD1 + SMAD4 + YAP1 induces expression of ID1 and ID2.
- The complex of TCF7 group + TEAD2 group + YAP1 induces expression of AXIN1/AXIN2, NKD1/NKD2, MYC, CCND1/CCND2/CCND3, SOX2, SNAI2 and BIRC2/BIRC3/BIRC5.
- ACTG1 group (ACTG1, ACTB, 105064948 [ACTB_G1], 105075564 [ACTB_G1], 105077743 [ACTB_G1], 105080786 [ACTB_G1]) indirectly activates STK3.
- CTNNA3/CTNNA2/CTNNA1 activates YWHAZ group.
- YWHAZ group binds YAP1/WWTR1.

[Genes]
- WNT2 (105063146): protein Wnt-2 [K00182]
- WNT2B (105063697): protein Wnt-2b [K00182]
- WNT3A (105067966): protein Wnt-3a [K00312]
- WNT3 (105071486): proto-oncogene Wnt-3 [K00312]
- WNT4 (105070874): protein Wnt-4 isoform X1 [K00408]
- WNT5A (105079594): protein Wnt-5a [K00444]
- WNT6 (105064094): protein Wnt-6 [K00445]
- WNT7A (105067502): protein Wnt-7a [K00572]
- WNT7B (105073182): protein Wnt-7b [K00572]
- WNT8B (105081742): protein Wnt-8b [K00714]
- WNT8A (105082157): protein Wnt-8a [K00714]
- WNT9A (105068371): protein Wnt-9a [K01064]
- WNT9B (105071612): protein Wnt-9b [K01064]
- WNT10A (105064095): protein Wnt-10a [K01357]
- WNT10B (105076347): protein Wnt-10b [K01357]
- WNT11 (105083578): protein Wnt-11 [K01384]
- WNT16 (105063136): LOW QUALITY PROTEIN: protein Wnt-16 [K01558]
- APC2 (105078357): adenomatous polyposis coli protein 2 [K02085]
- APC (105082033): adenomatous polyposis coli protein isoform X1 [K02085]
- CTNNB1 (105061760): catenin beta-1 [K02105]
- AXIN1 (105065738): axin-1 isoform X1 [K02157]
- FZD2 (105072544): frizzled-2 [K02235]
- FZD3 (105079117): frizzled-3 [K02329]
- DVL3 (105063353): segment polarity protein dishevelled homolog DVL-3 [K02353]
- DVL1 (105071067): segment polarity protein dishevelled homolog DVL-1 [K02353]
- DVL2 (105077480): LOW QUALITY PROTEIN: segment polarity protein dishevelled homolog DVL-2 [K02353]
- FZD4 (105083524): frizzled-4 [K02354]
- FZD8 (105066878): frizzled-8-like [K02375]
- FZD5 (105072960): LOW QUALITY PROTEIN: frizzled-5 [K02375]
- FZD6 (105069636): frizzled-6 [K02376]
- FZD1 (105072510): frizzled-1 [K02432]
- FZD7 (105082333): frizzled-7 [K02432]
- TCF7 (105082121): transcription factor 7 [K02620]
- FZD10 (105063742): frizzled-10 [K02842]
- FZD9 (105082861): frizzled-9 [K02842]
- GSK3B (105081598): glycogen synthase kinase-3 beta isoform X1 [K03083; EC 2.7.11.26]
- WNT1 (105076195): proto-oncogene Wnt-1 [K03209]
- NKD1 (105074277): naked cuticle [K03213]
- NKD2 (105081213): naked cuticle [K03213]
- BTRC (105081727): F-box/WD repeat-containing protein 1A isoform X1 [K03362]
- FBXW11 (105082644): F-box/WD repeat-containing protein 11 [K03362]
- PPP2R1A (105067189): serine/threonine-protein phosphatase 2A 65 kDa regulatory subunit A alpha isoform [K03456]
- PPP2R1B (105080043): serine/threonine-protein phosphatase 2A 65 kDa regulatory subunit A beta isoform [K03456]
- SERPINE1 (105067242): plasminogen activator inhibitor 1 [K03982]
- PARD3 (105072482): partitioning defective 3 homolog [K04237]
- PPP2R2A (105063763): serine/threonine-protein phosphatase 2A 55 kDa regulatory subunit B alpha isoform isoform X1 [K04354]
- PPP2R2B (105072609): serine/threonine-protein phosphatase 2A 55 kDa regulatory subunit B beta isoform isoform X1 [K04354]
- PPP2R2C (105083253): protein phosphatase 2, regulatory subunit B, gamma [K04354]
- MYC (105082940): myc proto-oncogene protein [K04377]
- PPP2CB (105067621): serine/threonine-protein phosphatase 2A catalytic subunit beta isoform [K04382; EC 3.1.3.16]
- PPP2CA (105082124): serine/threonine-protein phosphatase 2A catalytic subunit alpha isoform [K04382; EC 3.1.3.16]
- AXIN2 (105063937): LOW QUALITY PROTEIN: axin-2 [K04385]
- TGFBR2 (105072636): TGF-beta receptor type-2 [K04388; EC 2.7.11.30]
- STK3 (105069608): serine/threonine-protein kinase 3 [K04412]
- TCF7L1 (105072093): transcription factor 7-like 1 [K04490]
- TCF7L2 (105080737): transcription factor 7-like 2 isoform X1 [K04491]
- LEF1 (105067944): lymphoid enhancer-binding factor 1 isoform X1 [K04492]
- SMAD2 (105074009): mothers against decapentaplegic homolog 2 [K04500]
- SMAD4 (105073943): mothers against decapentaplegic homolog 4 [K04501]
- CCND1 (105070367): G1/S-specific cyclin-D1 [K04503]
- BMP4 (105074585): bone morphogenetic protein 4 [K04662]
- BMP5 (105083884): bone morphogenetic protein 5 [K04663]
- GDF5 (105073523): growth differentiation factor 5 [K04664]
- AMH (105078364): anti-mullerian hormone [K04665]
- BMPR2 (105082288): bone morphogenetic protein receptor type-2 [K04671; EC 2.7.11.30]
- BMPR1A (105068006): bone morphogenetic protein receptor type-1A [K04673; EC 2.7.11.30]
- TGFBR1 (105067391): TGF-beta receptor type-1 [K04674; EC 2.7.11.30]
- SMAD1 (105068671): mothers against decapentaplegic homolog 1 [K04676]
- ID1 (105073587): DNA-binding protein inhibitor ID-1 isoform X1 [K04680]
- CDH1 (105074863): cadherin-1 isoform X1 [K05689]
- CTNNA3 (105071285): catenin alpha-3 [K05691]
- CTNNA2 (105076999): catenin alpha-2 [K05691]
- CTNNA1 (105082174): catenin alpha-1 [K05691]
- 105064948: actin, cytoplasmic 1-like [K05692]
- ACTG1 (105065567): actin, cytoplasmic 2 [K05692]
- 105075564: actin, cytoplasmic 1-like [K05692]
- ACTB (105077471): actin, cytoplasmic 1 [K05692]
- 105077743: actin, cytoplasmic 1-like [K05692]
- 105080786: actin, clone 302-like isoform X1 [K05692]
- SNAI2 (105081504): zinc finger protein SNAI2 [K05706]
- PRKCI (105066689): protein kinase C iota type [K06069; EC 2.7.11.13]
- PALS1 (105074687): MAGUK p55 subfamily member 5 [K06091]
- PATJ (105064785): InaD-like protein [K06092]
- PARD6B (105071849): partitioning defective 6 homolog beta [K06093]
- PARD6G (105074119): partitioning defective 6 homolog gamma [K06093]
- PARD6A (105074832): partitioning defective 6 homolog alpha isoform X1 [K06093]
- LLGL2 (105065649): lethal(2) giant larvae protein homolog 2 isoform X1 [K06094]
- LLGL1 (105084195): LOW QUALITY PROTEIN: lethal(2) giant larvae protein homolog 1 [K06094]
- PPP1CB (105063807): serine/threonine-protein phosphatase PP1-beta catalytic subunit [K06269; EC 3.1.3.16]
- PPP1CA (105070330): LOW QUALITY PROTEIN: serine/threonine-protein phosphatase PP1-alpha catalytic subunit [K06269; EC 3.1.3.16]
- PPP1CC (105080605): serine/threonine-protein phosphatase PP1-gamma catalytic subunit [K06269; EC 3.1.3.16]
- ITGB2 (105078000): integrin beta-2 [K06464]
- YWHAE (105071521): 14-3-3 protein epsilon [K06630]
- MOB1A (105066981): MOB kinase activator 1 [K06685]
- MOB1B (105080433): MOB kinase activator 1 [K06685]
- CCN2 (105077223): connective tissue growth factor [K06827]
- BIRC5 (105065598): baculoviral IAP repeat-containing protein 5 [K08731]
- LATS2 (105066327): serine/threonine-protein kinase LATS2 [K08791; EC 2.7.11.1]
- LATS1 (105077313): serine/threonine-protein kinase LATS1 isoform X1 [K08791; EC 2.7.11.1]
- CSNK1D (105065534): casein kinase I isoform delta [K08959; EC 2.7.11.1]
- CSNK1E (105073123): LOW QUALITY PROTEIN: casein kinase I isoform epsilon [K08960; EC 2.7.11.1]
- TEAD2 (105062625): transcriptional enhancer factor TEF-4 isoform X1 [K09448]
- TEAD3 (105064264): transcriptional enhancer factor TEF-5 [K09448]
- TEAD1 (105076619): transcriptional enhancer factor TEF-1 isoform X1 [K09448]
- TEAD4 (105076722): transcriptional enhancer factor TEF-3 [K09448]
- AREG (105080377): amphiregulin isoform X1 [K09782]
- RASSF1 (105080224): ras association domain-containing protein 1 [K09850]
- RASSF6 (105080384): Ras association domain-containing protein 6 [K09854]
- BBC3 (105062733): bcl-2-binding component 3 [K10132]
- TP73 (105071032): tumor protein p73 [K10148]
- CCND2 (105076506): G1/S-specific cyclin-D2 [K10151]
- CCND3 (105083774): G1/S-specific cyclin-D3 [K10152]
- DLG4 (105077478): disks large homolog 4 isoform X1 [K11828]
- DLG2 (105083542): discs large protein 2 [K12075]
- DLG1 (105072377): disks large homolog 1 [K12076]
- TGFB1 (105062879): transforming growth factor beta-1 [K13375]
- TGFB2 (105083972): transforming growth factor beta-2 isoform X1 [K13376]
- TGFB3 (105075375): LOW QUALITY PROTEIN: transforming growth factor beta-3 [K13377]
- BMPR1B (105067883): bone morphogenetic protein receptor type-1B isoform X1 [K13578; EC 2.7.11.30]
- BIRC2 (105083471): baculoviral IAP repeat-containing protein 2 [K16060]
- BIRC3 (105083472): baculoviral IAP repeat-containing protein 3 [K16060]
- AFP (105080388): alpha-fetoprotein [K16144]
- SCRIB (105073800): protein scribble [K16175]
- YWHAZ (105069622): 14-3-3 protein zeta/delta [K16197]
- YWHAB (105071914): 14-3-3 protein beta/alpha [K16197]
- YWHAQ (105076035): 14-3-3 protein theta [K16197]
- YWHAH (105063452): 14-3-3 protein eta [K16198]
- YWHAG (105082704): 14-3-3 protein gamma [K16198]
- BMP6 (105061632): bone morphogenetic protein 6 [K16620]
- BMP7 (105071819): bone morphogenetic protein 7 isoform X1 [K16621]
- BMP8B (105072864): bone morphogenetic protein 8 [K16622]
- BMP8A (105072865): bone morphogenetic protein 8 [K16622]
- CRB2 (105069957): protein crumbs [K16681]
- CRB1 (105070038): protein crumbs [K16681]
- LIMD1 (105061809): LIM domain-containing protein 1 [K16682]
- AJUBA (105068770): LIM domain-containing protein ajuba isoform X1 [K16682]
- NF2 (105066062): merlin [K16684]
- WWC1 (105082629): protein KIBRA [K16685]
- SAV1 (105078431): scaffold protein salvador [K16686]
- YAP1 (105083473): transcriptional coactivator YAP1 [K16687]
- SOX2 (105063332): transcription factor SOX-2 [K16796]
- GLI2 (105068795): zinc finger protein GLI2 [K16798]
- AMOT (105079084): angiomotin [K16819]
- WWTR1 (105081260): WW domain-containing transcription regulator protein 1 [K16820]
- FRMD1 (105077653): FERM domain-containing protein 1 [K16821]
- FRMD6 (105078425): FERM domain-containing protein 6 [K16822]
- TP53BP2 (105083947): apoptosis-stimulating of p53 protein 2 [K16823]
- ID2 (105076040): DNA-binding protein inhibitor ID-2 [K17693]
- FGF1 (105065479): fibroblast growth factor 1 isoform X1 [K18496]
- PRKCZ (105071048): protein kinase C zeta type [K18952; EC 2.7.11.13]
- SMAD7 (105074007): mothers against decapentaplegic homolog 7 [K19631]
- GDF6 (105079318): growth differentiation factor 6 [K20012]
- DLG3 (105083695): discs large protein 3 [K21098]
- BMP2 (105083060): LOW QUALITY PROTEIN: bone morphogenetic protein 2 [K21283]
- SMAD3 (105069467): mothers against decapentaplegic homolog 3 [K23605]
- DLG5 (105075341): discs large protein 5 [K24050]

This pathway is Hippo signaling pathway - Camelus bactrianus (Bactrian camel).
KEGG pathway cbai04390
Class: Environmental Information Processing > Signal transduction

Hippo signaling is an evolutionarily conserved signaling pathway that controls organ size from flies to humans. In humans and mice, the pathway consists of the MST1 and MST2 kinases, their cofactor Salvador and LATS1 and LATS2. In response to high cell densities, activated LATS1/2 phosphorylates the transcriptional coactivators YAP and TAZ, promoting its cytoplasmic localization, leading to cell apoptosis and restricting organ size overgrowth. When the Hippo pathway is inactivated at low cell density, YAP/TAZ translocates into the nucleus to bind to the transcription enhancer factor (TEAD/TEF) family of transcriptional factors to promote cell growth and proliferation. YAP/TAZ also interacts with other transcriptional factors or signaling molecules, by which Hippo pathway-mediated processes are interconnected with those of other key signaling cascades, such as those mediated by TGF-beta and Wnt growth factors.
